# Cell wall organisation > pectin > homogalacturonan > biosynthesis > methyltransferase (QUA)

Organism: Utricularia gibba
Source: MapMan bin assignment (PLAZA 5.0)

Genes assigned to this bin (2):
- unitig_22.g6803
- unitig_26.g9729

Identifier: 21.3.1.1.2
Parent bin: Cell wall organisation > pectin > homogalacturonan > biosynthesis
